Organism: Capillibacterium thermochitinicola. Proteins placed by automatic annotation (unreviewed entries).

Member: preQ1 synthase (EC 1.7.1.13). Genes: queF (G5B42_05460, A0A8J6LIT2)
  7-aminomethyl-7-carbaguanine + 2 NADP(+) = 7-cyano-7-carbaguanine + 2 NADPH + 3 H(+) [RHEA:13409]
Member: tRNA-guanosine(34) preQ1 transglycosylase (EC 2.4.2.29). Genes: tgt (G5B42_05805, A0A8J6LII7)
  7-aminomethyl-7-carbaguanine + guanosine(34) in tRNA = 7-aminomethyl-7-carbaguanosine(34) in tRNA + guanine [RHEA:24104]
Member: S-adenosylmethionine:tRNA ribosyltransferase-isomerase (EC 2.4.99.17). Genes: queA (G5B42_05800, A0A8J6LLZ0)
  7-aminomethyl-7-carbaguanosine(34) in tRNA + S-adenosyl-L-methionine = epoxyqueuosine(34) in tRNA + adenine + L-methionine + 2 H(+) [RHEA:32155]
Member: epoxyqueuosine reductase (EC 1.17.99.6). Genes: queH (G5B42_07120, A0A8J6I2Z6)
  epoxyqueuosine(34) in tRNA + AH2 = queuosine(34) in tRNA + A + H2O [RHEA:32159]

Pathway: tRNA-queuosine biosynthesis (trna modification) in Capillibacterium thermochitinicola.
